A KEGG organism pathway
Organism: Neodiprion virginianus (Eukaryotes > Animals > Insects > Hymenoptera)
Derived from the reference map by orthology, which does not show that the pathway is active here.
Only part of this genome's gene assignments is listed here.

Interactions and regulation (reference wiring, genes placed by orthology)
- raptor binds Tor.
- Tor binds Lst8.
- The complex of raptor + Tor + Lst8 inhibits the complex of Atg1 + Atg13 + Atg101 by phosphorylation.
- The complex of raptor + Tor + Lst8 activates Tap42.
- Tap42 activates mts.
- mts inhibits the complex of Atg1 + Atg13 + Atg101 by dephosphorylation.
- Atg1 activates Atg13.
- Atg13 binds Atg101.
- Pi3K59F activates 1-Phosphatidyl-D-myo-inositol by phosphorylation.
- Atg10 activates Atg12.
- Atg5 binds Atg12.
- Atg16 binds the complex of Atg12 + Atg5.
- The complex of Atg16 + Atg12 + Atg5 indirectly activates Atg8a.
- The complex of Atg16 + Atg12 + Atg5 activates Atg3.
- Atg3 activates Atg8a.
- Atg4a/Atg4b activates Atg8a.
- Atg4a/Atg4b inhibits the complex of Atg8a + Phosphatidylethanolamine.
- Atg7 activates Atg12 and Atg8a.

Genes
- Pi3K59F (124307937): phosphatidylinositol 3-kinase catalytic subunit type 3 [K00914; EC 2.7.1.137]
- mts (124301695): serine\/threonine-protein phosphatase 2A catalytic subunit beta isoform [K04382; EC 3.1.3.16]
- Tor (124305208): serine\/threonine-protein kinase mTOR [K07203; EC 2.7.11.1]
- raptor (124305421): regulatory-associated protein of mTOR isoform X1 [K07204]
- Lst8 (124304795): target of rapamycin complex subunit lst8 isoform X1 [K08266]
- Atg1 (124304849): serine\/threonine-protein kinase unc-51 isoform X1 [K08269; EC 2.7.11.1]
- Atg13 (124298485): autophagy-related protein 13 homolog isoform X1 [K08331]
- Vps15 (124308736): phosphoinositide 3-kinase regulatory subunit 4 isoform X1 [K08333; EC 2.7.11.1]
- Atg6 (124297442): beclin-1-like protein isoform X1 [K08334]
- Atg12 (124309163): autophagy protein 12-like [K08336]
- Atg7 (124303942): ubiquitin-like modifier-activating enzyme ATG7 [K08337]
- Atg5 (124300136): autophagy protein 5 [K08339]
- Atg8a (124303159): gamma-aminobutyric acid receptor-associated protein [K08341]
- Atg4a (124298740): cysteine protease ATG4B isoform X1 [K08342; EC 3.4.22.-]
- Atg4b (124304956): cysteine protease ATG4D [K08342; EC 3.4.22.-]
- Atg3 (124298323): ubiquitin-like-conjugating enzyme ATG3 [K08343]
- Tap42 (124301632): immunoglobulin-binding protein 1b isoform X1 [K17606]
- Atg10 (124305754): uncharacterized protein LOC124305754 [K17888]
- Atg16 (124299982): autophagy-related protein 16-1 isoform X1 [K17890]
- Atg2 (124309130): autophagy-related protein 2 homolog B [K17906]
- Atg9 (124302098): autophagy-related protein 9A isoform X1 [K17907]
- Atg18a (124305389): WD repeat domain phosphoinositide-interacting protein 2 isoform X1 [K17908]
- Atg101 (124302341): autophagy-related protein 101 [K19730]

This pathway is Autophagy - other - Neodiprion virginianus.
KEGG pathway nvg04136
Class: Cellular Processes > Transport and catabolism

Autophagy is a degradative pathway for the removal of cytoplasmic materials in eukaryotic cells, and is characterized by the formation of a double-membrane structure called the autophagosome, either in a housekeeping capacity or during stress and senescence. The process of autophagy could be divided into several stages: induction, vesicle nucleation, elongation and closure, and fusion and digestion. Most essential autophagic machineries are conserved throughout eukaryotes (see map04140 for animals and map04138 for fungi). This map is for other eukaryotes including plants and protists, where autophagy related genes (ATGs) play similar roles in the life cycle. However, autophagy has been relatively less studied in lower eukaryotes.
